Terpenoid backbone biosynthesis - Labeo rohita (rohu)
KEGG pathway lroh00900
Organism: Labeo rohita (rohu) (Eukaryotes > Animals > Fishes > Cypriniformes)
The steps and any description are KEGG's general ones. This genome's genes are matched to them by orthology.
Class: Metabolism > Metabolism of terpenoids and polyketides

## C5 isoprenoid biosynthesis, mevalonate pathway (module M00095, complete in this genome)
1. Acetyl-CoA <=> Acetoacetyl-CoA. 2 Acetyl-CoA <=> CoA + Acetoacetyl-CoA (R00238, EC 2.3.1.9). Catalysed by acetyl-CoA C-acetyltransferase: acat1 (127172456), acat2 (127183449).
2. Acetoacetyl-CoA + Acetyl-CoA => (S)-3-Hydroxy-3-methylglutaryl-CoA. (S)-3-Hydroxy-3-methylglutaryl-CoA + CoA <=> Acetyl-CoA + H2O + Acetoacetyl-CoA (R01978, EC 2.3.3.10). Catalysed by hydroxymethylglutaryl-CoA synthase: hmgcs1 (127172186).
3. (S)-3-Hydroxy-3-methylglutaryl-CoA => (R)-Mevalonate. (R)-Mevalonate + CoA + 2 NADP+ <=> (S)-3-Hydroxy-3-methylglutaryl-CoA + 2 NADPH + 2 H+ (R02082, EC 1.1.1.34). Catalysed by hydroxymethylglutaryl-CoA reductase (NADPH): hmgcrb (127152779), hmgcra (127165704).
4. (R)-Mevalonate => (R)-5-Phosphomevalonate. ATP + (R)-Mevalonate <=> ADP + (R)-5-Phosphomevalonate (R02245, EC 2.7.1.36). Catalysed by mevalonate kinase: mvk (127164705).
5. (R)-5-Phosphomevalonate => (R)-5-Diphosphomevalonate. ATP + (R)-5-Phosphomevalonate <=> ADP + (R)-5-Diphosphomevalonate (R03245, EC 2.7.4.2). Catalysed by phosphomevalonate kinase: pmvk (127178696).
6. (R)-5-Diphosphomevalonate => Isopentenyl diphosphate. ATP + (R)-5-Diphosphomevalonate <=> ADP + Orthophosphate + Isopentenyl diphosphate + CO2 (R01121, EC 4.1.1.33). Catalysed by diphosphomevalonate decarboxylase: mvda (127180831).
7. Isopentenyl diphosphate <=> Dimethylallyl diphosphate (R01123, EC 5.3.3.2). Catalysed by isopentenyl-diphosphate Delta-isomerase: idi1 (127156046).

## C10-C20 isoprenoid biosynthesis, non-plant eukaryotes (module M00367, complete in this genome)
1. Dimethylallyl diphosphate + Isopentenyl diphosphate => Geranyl diphosphate. Dimethylallyl diphosphate + Isopentenyl diphosphate <=> Diphosphate + Geranyl diphosphate (R01658, EC 2.5.1.1). Catalysed by farnesyl diphosphate synthase: fdps (127179084); geranylgeranyl diphosphate synthase, type III: ggps1 (127175508).
2. Geranyl diphosphate + Isopentenyl diphosphate => trans,trans-Farnesyl diphosphate. Geranyl diphosphate + Isopentenyl diphosphate <=> Diphosphate + trans,trans-Farnesyl diphosphate (R02003, EC 2.5.1.10). Catalysed by farnesyl diphosphate synthase: fdps; geranylgeranyl diphosphate synthase, type III: ggps1.
3. trans,trans-Farnesyl diphosphate + Isopentenyl diphosphate => Geranylgeranyl diphosphate. trans,trans-Farnesyl diphosphate + Isopentenyl diphosphate <=> Diphosphate + Geranylgeranyl diphosphate (R02061, EC 2.5.1.29). Catalysed by geranylgeranyl diphosphate synthase, type III: ggps1.

## Further reactions
- trans,trans-Farnesyl diphosphate => ditrans,polycis-Polyprenyl diphosphate. trans,trans-Farnesyl diphosphate + n Isopentenyl diphosphate <=> ditrans,polycis-Polyprenyl diphosphate + n Diphosphate (R05556, EC 2.5.1.87). Catalysed by ditrans,polycis-polyprenyl diphosphate synthase: dhdds (127178256); dehydrodolichyl diphosphate syntase complex subunit NUS1: nus1 (127183490).
- trans,trans-Farnesyl diphosphate => all-trans-Decaprenyl diphosphate. trans,trans-Farnesyl diphosphate + 7 Isopentenyl diphosphate <=> all-trans-Decaprenyl diphosphate + 7 Diphosphate (R09249, EC 2.5.1.91). Catalysed by decaprenyl-diphosphate synthase subunit 1: pdss1 (127155785); decaprenyl-diphosphate synthase subunit 2: pdss2 (127175642).
- trans,trans-Farnesyl diphosphate => S-Farnesyl protein. trans,trans-Farnesyl diphosphate + Protein-cysteine <=> S-Farnesyl protein + Diphosphate (R09844, EC 2.5.1.58). Catalysed by protein farnesyltransferase subunit beta: fntb (127183460); protein farnesyltransferase/geranylgeranyltransferase type-1 subunit alpha: fnta (127175785).
- S-Farnesyl protein => Protein C-terminal S-farnesyl-L-cysteine. S-Farnesyl protein + H2O <=> Protein C-terminal S-farnesyl-L-cysteine + Peptide (R09845, EC 3.4.24.84). Catalysed by STE24 endopeptidase: zmpste24 (127180139); intramembrane prenyl-peptidase: 127152388, rce1a (127168142).
- Protein C-terminal S-farnesyl-L-cysteine => Protein C-terminal S-farnesyl-L-cysteine methyl ester. S-Adenosyl-L-methionine + Protein C-terminal S-farnesyl-L-cysteine <=> S-Adenosyl-L-homocysteine + Protein C-terminal S-farnesyl-L-cysteine methyl ester (R04496, EC 2.1.1.100). Catalysed by protein-S-isoprenylcysteine O-methyltransferase: icmt (127154355).
- Farnesylcysteine => 2-trans,6-trans-Farnesal. Farnesylcysteine + Oxygen + H2O <=> 2-trans,6-trans-Farnesal + L-Cysteine + Hydrogen peroxide (R09562, EC 1.8.3.5, 1.8.3.6). Catalysed by prenylcysteine oxidase / farnesylcysteine lyase: pcyox1 (127171711).

## Modules complete in this genome
- C10-C20 isoprenoid biosynthesis, non-plant eukaryotes (M00367)
- C5 isoprenoid biosynthesis, mevalonate pathway (M00095)
